Organism: Companilactobacillus halodurans. Proteins placed by automatic annotation (unreviewed entries).

Sub-pathway: (R)-pantoate from 3-methyl-2-oxobutanoate
Step 2 of 2: 2-dehydropantoate 2-reductase (EC 1.1.1.169). Genes: FHL05_07805 (A0A5P0ZYA6)
  (R)-pantoate + NADP(+) = 2-dehydropantoate + NADPH + H(+) [RHEA:16233]

Pathway: (R)-pantothenate biosynthesis (cofactor biosynthesis) in Companilactobacillus halodurans.
